Protein homeostasis > protein quality control > ER Quality Control (ERQC) machinery > BiP chaperone system
Lolium perenne, MapMan bin assignment (PLAZA 5.0)

Identifier: 19.1.1.2
Parent bin: Protein homeostasis > protein quality control > ER Quality Control (ERQC) machinery
Child terms with annotated genes: Protein homeostasis > protein quality control > ER Quality Control (ERQC) machinery > BiP chaperone system > ERdj3B-BiP-SDF2 chaperone complex (7); Protein homeostasis > protein quality control > ER Quality Control (ERQC) machinery > BiP chaperone system > co-chaperone (P58/ERdj6) (1); Protein homeostasis > protein quality control > ER Quality Control (ERQC) machinery > BiP chaperone system > co-chaperone (ERdj7) (1); Protein homeostasis > protein quality control > ER Quality Control (ERQC) machinery > BiP chaperone system > nucleotide exchange factor (Grp170) (1); Protein homeostasis > protein quality control > ER Quality Control (ERQC) machinery > BiP chaperone system > nucleotide exchange factor (Sil1) (1)

Protein homeostasis > protein quality control > ER Quality Control (ERQC) machinery > BiP chaperone system > ERdj3B-BiP-SDF2 chaperone complex (7):
V3.Lp_chr1_0G4216 V3.Lp_chr1_0G4954 V3.Lp_chr1_0G5004 V3.Lp_chr7_0.1G11182 V3.Lp_chr7_0.1G5394 V3.Lp_chr7_0.1G6308 V3.Lp_chr7_0.1G6314

Protein homeostasis > protein quality control > ER Quality Control (ERQC) machinery > BiP chaperone system > co-chaperone (P58/ERdj6) (1):
V3.Lp_chr3_0G25888

Protein homeostasis > protein quality control > ER Quality Control (ERQC) machinery > BiP chaperone system > co-chaperone (ERdj7) (1):
V3.Lp_chr4_0G1740

Protein homeostasis > protein quality control > ER Quality Control (ERQC) machinery > BiP chaperone system > nucleotide exchange factor (Grp170) (1):
V3.Lp_chr6_0G14398

Protein homeostasis > protein quality control > ER Quality Control (ERQC) machinery > BiP chaperone system > nucleotide exchange factor (Sil1) (1):
V3.Lp_chr5_0G16430
